Fatty acids biosynthesis in Mycetohabitans rhizoxinica HKI 454

Genome GCF_000198775.1 (Betaproteobacteria); 15 of 15 orthologous groups present.

- AccA, Acetyl-CoA carboxylase alpha subunit (COG0825; EC 6.4.1.2): RBRH_RS07985 (WP_013435654.1, 323 aa)
  hydrogencarbonate + acetyl-CoA + ATP = malonyl-CoA + ADP + phosphate + H(+)
- AccB, Biotin carboxyl carrier protein (COG0511): RBRH_RS01515 (WP_013434123.1, 156 aa)
- AccC, Biotin carboxylase (COG0439; EC 6.3.4.14): RBRH_RS01510 (WP_041753006.1, 455 aa)
  N(6)-biotinyl-L-lysyl-[protein] + hydrogencarbonate + ATP = N(6)-carboxybiotinyl-L-lysyl-[protein] + ADP + phosphate + H(+)
- AccD, Acetyl-CoA carboxylase beta subunit (COG0777; EC 6.4.1.2): RBRH_RS08755 (WP_013435829.1, 290 aa)
  hydrogencarbonate + acetyl-CoA + ATP = malonyl-CoA + ADP + phosphate + H(+)
- FabD, Malonyl CoA-acyl carrier protein transacylase (COG0331; EC 2.3.1.39): RBRH_RS03315 (WP_013434541.1, 310 aa), RBRH_RS07350 (WP_013435484.1, 665 aa)
  holo-[ACP] + malonyl-CoA = malonyl-[ACP] + CoA
- FabH, 3-oxoacyl-[acyl-carrier-protein] synthase III (COG0332; EC 2.3.1.41;EC 2.3.1.180): RBRH_RS03310 (WP_041753170.1, 329 aa), RBRH_RS13440 (WP_232509400.1, 317 aa)
  a fatty acyl-[ACP] + malonyl-[ACP] + H(+) = a 3-oxoacyl-[ACP] + holo-[ACP] + CO2; malonyl-[ACP] + acetyl-CoA + H(+) = 3-oxobutanoyl-[ACP] + CO2 + CoA
- FabG, 3-oxoacyl-[acyl-carrier-protein] reductase (COG1028; EC 1.1.1.100): RBRH_RS00220 (WP_013433828.1, 259 aa), RBRH_RS00980 (WP_013434012.1, 277 aa), RBRH_RS03320 (WP_013434542.1, 249 aa), RBRH_RS05250 (WP_041753353.1, 260 aa), RBRH_RS05440 (WP_041753382.1, 264 aa), RBRH_RS05910 (WP_013435123.1, 246 aa), RBRH_RS06605 (WP_013435287.1, 253 aa), RBRH_RS07315 (WP_041753595.1, 2609 aa), RBRH_RS07320 (WP_013435478.1, 4251 aa), RBRH_RS07330 (WP_013435480.1, 4159 aa), RBRH_RS07335 (WP_013435481.1, 5235 aa), RBRH_RS07340 (WP_013435482.1, 6801 aa), RBRH_RS09220 (WP_041754407.1, 259 aa), RBRH_RS11615 (WP_013436496.1, 288 aa), RBRH_RS13070 (WP_013428512.1, 274 aa)
  a (3R)-hydroxyacyl-[ACP] + NADP(+) = a 3-oxoacyl-[ACP] + NADPH + H(+)
- FabA, 3-hydroxymyristoyl/3-hydroxydecanoyl-[acyl carrier protein] dehydratase (COG0764; EC 4.2.1.59): RBRH_RS06495 (WP_013435262.1, 154 aa)
  a (3R)-hydroxyacyl-[ACP] = a (2E)-enoyl-[ACP] + H2O
- FabI, Enoyl-[acyl-carrier-protein] reductase (COG0623; EC 1.3.1.9): RBRH_RS05535 (WP_013435036.1, 263 aa)
  a 2,3-saturated acyl-[ACP] + NAD(+) = a (2E)-enoyl-[ACP] + NADH + H(+)
- FabB, 3-oxoacyl-[acyl-carrier-protein] synthase (COG0304; EC 2.3.1.41): RBRH_RS03330 (WP_013434544.1, 412 aa)
  a fatty acyl-[ACP] + malonyl-[ACP] + H(+) = a 3-oxoacyl-[ACP] + holo-[ACP] + CO2
- PaaJ, Acetyl-CoA acetyltransferase (COG0183; EC 2.3.1.9): RBRH_RS05105 (WP_013434937.1, 400 aa), RBRH_RS05905 (WP_013435122.1, 393 aa), RBRH_RS10790 (WP_013436300.1, 399 aa)
  2 acetyl-CoA = acetoacetyl-CoA + CoA
- FadB, 3-hydroxyacyl-CoA dehydrogenase (COG1250; EC 1.1.1.35): RBRH_RS14130 (WP_041754836.1, 709 aa)
  a (3S)-3-hydroxyacyl-CoA + NAD(+) = a 3-oxoacyl-CoA + NADH + H(+)
- CaiD, Enoyl-CoA hydratase/carnithine racemase (COG1024; EC 4.2.1.17;EC 4.2.1.149): RBRH_RS05100 (WP_041753338.1, 263 aa), RBRH_RS05115 (WP_013434939.1, 258 aa), RBRH_RS08315 (WP_041753685.1, 378 aa), RBRH_RS08930 (WP_013435871.1, 259 aa), RBRH_RS10785 (WP_041753850.1, 254 aa), RBRH_RS11435 (WP_013436447.1, 278 aa), RBRH_RS12775 (WP_041754676.1, 556 aa), RBRH_RS14130 (WP_041754836.1, 709 aa), RBRH_RS14680 (WP_041755060.1, 261 aa), RBRH_RS14760 (WP_049786558.1, 584 aa)
  (1) a 4-saturated-(3S)-3-hydroxyacyl-CoA = a (3E)-enoyl-CoA + H2O. (2) a (3S)-3-hydroxyacyl-CoA = a (2E)-enoyl-CoA + H2O; (R)-carnitinyl-CoA = crotonobetainyl-CoA + H2O
- CaiA, Acyl-CoA dehydrogenase (COG1960; EC 1.3.99.-): RBRH_RS08120 (WP_013435685.1, 381 aa), RBRH_RS10800 (WP_013436303.1, 595 aa), RBRH_RS12350 (WP_013428315.1, 596 aa), RBRH_RS12835 (WP_013428456.1, 414 aa), RBRH_RS13455 (WP_013428617.1, 381 aa), RBRH_RS14690 (WP_041754889.1, 393 aa), RBRH_RS14785 (WP_013428939.1, 417 aa)
- AcpP, Acyl carrier protein (COG0236): RBRH_RS03325 (WP_041754094.1, 79 aa), RBRH_RS07315 (WP_041753595.1, 2609 aa), RBRH_RS07320 (WP_013435478.1, 4251 aa), RBRH_RS07330 (WP_013435480.1, 4159 aa), RBRH_RS07335 (WP_013435481.1, 5235 aa), RBRH_RS07340 (WP_013435482.1, 6801 aa), RBRH_RS08650 (WP_013435805.1, 5791 aa), RBRH_RS12830 (WP_013428455.1, 83 aa), RBRH_RS13085 (WP_013428515.1, 2515 aa), RBRH_RS14780 (WP_041754897.1, 83 aa)
